D-gluconate degradation in Daphoenositta chrysoptera

Class: Carbohydrate acid metabolism. Proteins placed by automatic annotation (unreviewed entries).

Member: gluconokinase (EC 2.7.1.12). Genes: Idnk (DAPCHR_R02632, A0A7K6F622)
  D-gluconate + ATP = 6-phospho-D-gluconate + ADP + H(+) [RHEA:19433]
